A KEGG organism pathway
Organism: Acinetobacter cumulans (Prokaryotes > Bacteria > other Gammaproteobacteria > Acinetobacter)
Derived from the reference map by orthology, which does not show that the pathway is active here.

## Reactions
D-Glucose 1-phosphate <=> D-Glucose 6-phosphate (R08639, EC 5.4.2.2). Catalysed by phosphomannomutase / phosphoglucomutase: C9E88_000205.
1D-myo-Inositol 3-phosphate => myo-Inositol. 1D-myo-Inositol 3-phosphate + H2O <=> myo-Inositol + Orthophosphate (R01187, EC 3.1.3.25). Catalysed by myo-inositol-1(or 4)-monophosphatase: C9E88_002135.

This pathway is Streptomycin biosynthesis - Acinetobacter cumulans.
KEGG pathway acum00521
Class: Metabolism > Biosynthesis of other secondary metabolites

Streptomycin is an aminocyclitol-aminoglycoside antibiotic produced by Streptomyces griseus. Streptomycin consists of aminocyclitol (streptidine), 6-deoxyhexose (streptose), and N-methyl-L-glucosamine moieties, which are formed by independent biosynthetic pathways. All of the moieties are derived from D-glucose. The streptidine moiety is synthesized via myo-inositol, which is then oxidized at C-1 and transaminated to give scyllo-inosamine. After phosphorylation, the compound is transamidinated by arginine. The same procedure is repeated at the C-3 position. The streptose moiety is made from D-glucose via a dTDP-glucose pathway. The exact biosynthetic route for the N-methyl-L-glucosamine moiety is unknown, though the biosynthetic gene cluster have been proposed.
